Transport reactions in the metabolic network bigg_iPC815 of Yersinia pestis (part 4 of 4)

- Acetaldehyde reversible transport (periplasm) (ACALDtpp): acetaldehyde [periplasmic space] <=> acetaldehyde [cytoplasm]
- O-Acetyl-L-serine transport via diffusion (extracellular to periplasm) (ACSERtex): O-acetyl-L-serine [periplasmic space] <=> O-acetyl-L-serine [extracellular region]. Genes: YPO1222
- O-Acetyl-L-serine export via facilitated transport (ACSERtpp): O-acetyl-L-serine [cytoplasm] => O-acetyl-L-serine [periplasmic space]. Genes: YPO0181
- Acetate reversible transport via proton symport (periplasm) (ACt2rpp): H(+) (translocated) [periplasmic space] + acetate [periplasmic space] <=> H(+) (translocated) [cytoplasm] + acetate [cytoplasm]
- Adenine transport via diffusion (extracellular to periplasm) (ADEtex): adenine [periplasmic space] <=> adenine [extracellular region]. Genes: YPO1222
- Adenine transport via proton symport (reversible) (periplasm) (ADEt2rpp): H(+) (translocated) [periplasmic space] + adenine [periplasmic space] <=> H(+) (translocated) [cytoplasm] + adenine [cytoplasm]
- GlcNAc-anhMurNAc tripeptide transport in via proton symport (periplasm) (AGM3Pt2pp): H(+) (translocated) [periplasmic space] + N-Acetyl-D-glucosamine(anhydrous)N-Acetylmuramyl-tripeptide [periplasmic space] => H(+) (translocated) [cytoplasm] + N-Acetyl-D-glucosamine(anhydrous)N-Acetylmuramyl-tripeptide [cytoplasm]. Genes: YPO3162
- GlcNAc-anhMurNAc transport in via proton symport (periplasm) (AGMt2pp): H(+) (translocated) [periplasmic space] + N-Acetyl-D-glucosamine(anhydrous)N-Acetylmuramic acid [periplasmic space] => H(+) (translocated) [cytoplasm] + N-Acetyl-D-glucosamine(anhydrous)N-Acetylmuramic acid [cytoplasm]. Genes: YPO3162
- Agmatine transport via diffusion (extracellular to periplasm) (AGMtex): agmatine [periplasmic space] <=> agmatine [extracellular region]. Genes: YPO1222
- 2-oxoglutarate reversible transport via symport (periplasm) (AKGt2rpp): H(+) (translocated) [periplasmic space] + 2-oxoglutarate [periplasmic space] <=> H(+) (translocated) [cytoplasm] + 2-oxoglutarate [cytoplasm]
- Alpha-ketoglutarate transport via diffusion (extracellular to periplasm) (AKGtex): 2-oxoglutarate [periplasmic space] <=> 2-oxoglutarate [extracellular region]. Genes: YPO1222
- Beta-alanine transport via diffusion (extracellular to periplasm) (BALAtex): beta-alanine [periplasmic space] <=> beta-alanine [extracellular region]. Genes: YPO1222
- D-Alanine transport via diffusion (extracellular to periplasm) (DALAtex): D-alanine [periplasmic space] <=> D-alanine [extracellular region]. Genes: YPO1222
- L-alanine transport via diffusion (extracellular to periplasm) (ALAtex): L-alanine [periplasmic space] <=> L-alanine [extracellular region]. Genes: YPO1222
- AMP transport via diffusion (extracellular to periplasm) (AMPtex): AMP [periplasmic space] <=> AMP [extracellular region]. Genes: YPO1222
- GlcNAc-anhMurNAc transport via diffusion (extracellular to periplasm) (ANHGMtex): N-Acetyl-D-glucosamine(anhydrous)N-Acetylmuramic acid [periplasmic space] <=> N-Acetyl-D-glucosamine(anhydrous)N-Acetylmuramic acid [extracellular region]. Genes: YPO1222
- L-arabinose transport via diffusion (extracellular to periplasm) (ARBtex): aldehydo-L-arabinose [periplasmic space] <=> aldehydo-L-arabinose [extracellular region]. Genes: YPO1222
- Arginine/agmatine antiport (periplasm) (ARGAGMt7pp): agmatine [periplasmic space] + L-arginine [cytoplasm] <=> agmatine [cytoplasm] + L-arginine [periplasmic space]. Genes: YPO1200
- Arginine/ornithine antiporter (periplasm) (ARGORNt7pp): L-arginine [periplasmic space] + L-ornithine [cytoplasm] <=> L-arginine [cytoplasm] + L-ornithine [periplasmic space]. Genes: YPO2306
- L-arginine transport via diffusion (extracellular to periplasm) (ARGtex): L-arginine [periplasmic space] <=> L-arginine [extracellular region]. Genes: YPO1222
- L-arginine transport via ABC system (periplasm) (ARGabcpp): ATP [cytoplasm] + L-arginine [periplasmic space] + H2O [cytoplasm] => ADP [cytoplasm] + H(+) [cytoplasm] + L-arginine [cytoplasm] + phosphate [cytoplasm]. Genes: (YPO1350 and YPO1351 and YPO1352 and YPO1349) or (YPO2777 and YPO2775 and YPO2776). EC 7.4.2.1
- L-arginine transport out via proton antiport (cytoplasm to periplasm) (ARGt3pp): H(+) (translocated) [periplasmic space] + L-arginine [cytoplasm] => H(+) (translocated) [cytoplasm] + L-arginine [periplasmic space]. Genes: YPO0918
- L-asparagine transport via diffusion (extracellular to periplasm) (ASNtex): L-asparagine [periplasmic space] <=> L-asparagine [extracellular region]. Genes: YPO1222
- L-asparate transport via proton symport (3 H) (periplasm) (ASPt2_3pp): 3 H(+) (translocated) [periplasmic space] + L-aspartate [periplasmic space] => 3 H(+) (translocated) [cytoplasm] + L-aspartate [cytoplasm]. Genes: YPO0347
- L-aspartate transport in via proton symport (periplasm) (ASPt2pp): H(+) (translocated) [periplasmic space] + L-aspartate [periplasmic space] => H(+) (translocated) [cytoplasm] + L-aspartate [cytoplasm]. Genes: YPO0254
- Beta-alanine transport in via proton symport (periplasm) (BALAt2pp): H(+) (translocated) [periplasmic space] + beta-alanine [periplasmic space] => H(+) (translocated) [cytoplasm] + beta-alanine [cytoplasm]. Genes: YPO3854
- Butyrate transport via diffusion (extracellular to periplasm) (BUTtex): butanoate [periplasmic space] <=> butanoate [extracellular region]. Genes: YPO1222
- Butyrate transport via proton symport, reversible (periplasm) (BUTt2rpp): H(+) (translocated) [periplasmic space] + butanoate [periplasmic space] <=> H(+) (translocated) [cytoplasm] + butanoate [cytoplasm]
- Calcium (Ca+2) transport via diffusion (extracellular to periplasm) (CA2tex): Ca(2+) [periplasmic space] <=> Ca(2+) [extracellular region]. Genes: YPO1222. EC 3.6.3.8
- Calcium (Ca+2) transport out via proton antiport (periplasm) (CA2t3pp): H(+) (translocated) [periplasmic space] + Ca(2+) [cytoplasm] => H(+) (translocated) [cytoplasm] + Ca(2+) [periplasmic space]. Genes: YPO1958
- Calcium / sodium antiporter (1:1) (CAt6pp): Ca(2+) [periplasmic space] + Na(+) [cytoplasm] <=> Ca(2+) [cytoplasm] + Na(+) [periplasmic space]. Genes: YPO3576
- Cadmium (Cd+2) ABC transporter (periplasm) (CD2abcpp): ATP [cytoplasm] + Cd(2+) [cytoplasm] + H2O [cytoplasm] => ADP [cytoplasm] + H(+) [cytoplasm] + Cd(2+) [periplasmic space] + phosphate [cytoplasm]. Genes: YPO3820. EC 7.2.2.21
- Cadmium (Cd+2) transport out via proton antiport (periplasm) (CD2t3pp): H(+) (translocated) [periplasmic space] + Cd(2+) [cytoplasm] => H(+) (translocated) [cytoplasm] + Cd(2+) [periplasmic space]. Genes: YPO1129
- Cadmium (Cd+2) transport via diffusion (extracellular to periplasm) (CD2tex): Cd(2+) [periplasmic space] <=> Cd(2+) [extracellular region]. Genes: YPO1222
- L-Cysteinylglycine (Cys-Gly) transport via ABC system (periplasm) (CGLYabcpp): L-cysteinylglycine [periplasmic space] + ATP [cytoplasm] + H2O [cytoplasm] => ADP [cytoplasm] + L-cysteinylglycine [cytoplasm] + H(+) [cytoplasm] + phosphate [cytoplasm]. Genes: YPO4000 and ISU56_01415 and YPO4001 and YPO4003 and YPO3999. EC 3.6.3.23
- L-Cysteinylglycine transport via diffusion (extracellular to periplasm) (CGLYtex): L-cysteinylglycine [periplasmic space] <=> L-cysteinylglycine [extracellular region]. Genes: YPO1222
- Citrate transport via succinate antiport (periplasm) (CITt7pp): citrate [periplasmic space] + succinate [cytoplasm] => citrate [cytoplasm] + succinate [periplasmic space]
- Citrate transport via diffusion (extracellular to periplasm) (CITtex): citrate [periplasmic space] <=> citrate [extracellular region]. Genes: YPO1222
- Chloride transport out via proton antiport (2:1) (periplasm) (CLt3_2pp): H(+) (translocated) [cytoplasm] + 2 chloride [periplasmic space] => H(+) (translocated) [periplasmic space] + 2 chloride [cytoplasm]. Genes: YPO3388
- Chloride (Cl-1) transport via diffusion (extracellular to periplasm) (CLtex): chloride [periplasmic space] <=> chloride [extracellular region]. Genes: YPO1222
- CO2 transport via diffusion (extracellular to periplasm) (CO2tex): CO2 [periplasmic space] <=> CO2 [extracellular region]. Genes: YPO1222
- CO2 transporter via diffusion (periplasm) (CO2tpp): CO2 [periplasmic space] <=> CO2 [cytoplasm]
- Cobalt (Co+2) ABC transporter (periplasm) (COBALT2abcpp): ATP [cytoplasm] + Co(2+) [cytoplasm] + H2O [cytoplasm] => ADP [cytoplasm] + H(+) [cytoplasm] + Co(2+) [periplasmic space] + phosphate [cytoplasm]. Genes: YPO3820. EC 7.2.2
- Cobalt (Co+2) transport out via proton antiport (periplasm) (COBALT2t3pp): H(+) (translocated) [periplasmic space] + Co(2+) [cytoplasm] => H(+) (translocated) [cytoplasm] + Co(2+) [periplasmic space]. Genes: YPO1129
- Cobalt (Co+2) transport via diffusion (extracellular to periplasm) (COBALT2tex): Co(2+) [periplasmic space] <=> Co(2+) [extracellular region]. Genes: YPO1222
- Cobalt transport in via permease (no H+) (COBALT2tpp): Co(2+) [periplasmic space] => Co(2+) [cytoplasm]. Genes: YPO3837
- Core oligosaccharide lipid A transport via ABC system (periplasm) (COLIPAabcpp): ATP [cytoplasm] + Core oligosaccharide lipid A [cytoplasm] + H2O [cytoplasm] => ADP [cytoplasm] + H(+) [cytoplasm] + Core oligosaccharide lipid A [periplasmic space] + phosphate [cytoplasm]. Genes: YPO1395
- Core oligosaccharide lipid A transport via vector (periplasm to extracellular) (COLIPAtex): Core oligosaccharide lipid A [periplasmic space] => Core oligosaccharide lipid A [extracellular region]
- L-carnitine transport via ABC system (periplasm) (CRNabcpp): (R)-carnitine [periplasmic space] + ATP [cytoplasm] + H2O [cytoplasm] => (R)-carnitine [cytoplasm] + ADP [cytoplasm] + H(+) [cytoplasm] + phosphate [cytoplasm]. Genes: YPO2646 and YPO2645 and YPO2647
- L-carnitine transport via diffusion (extracellular to periplasm) (CRNtex): (R)-carnitine [periplasmic space] <=> (R)-carnitine [extracellular region]. Genes: YPO1222
- L-carnitine outward transport (H+ antiport) (CRNt2rpp): H(+) (translocated) [periplasmic space] + (R)-carnitine [periplasmic space] <=> H(+) (translocated) [cytoplasm] + (R)-carnitine [cytoplasm]. Genes: YPO0465
- Cytosine transport via diffusion (extracellular to periplasm) (CSNtex): cytosine [periplasmic space] <=> cytosine [extracellular region]. Genes: YPO1222
- Cytosine transport in via proton symport (periplasm) (CSNt2pp): H(+) (translocated) [periplasmic space] + cytosine [periplasmic space] => H(+) (translocated) [cytoplasm] + cytosine [cytoplasm]
- Cronobetaine outward transport (H+ antiport) (CTBTt2rpp): H(+) (translocated) [periplasmic space] + Crotonobetaine [periplasmic space] <=> H(+) (translocated) [cytoplasm] + Crotonobetaine [cytoplasm]. Genes: YPO0465
- Copper (Cu +1) ABC transporter (periplasm) (CU1abcpp): ATP [cytoplasm] + Cu(+) [cytoplasm] + H2O [cytoplasm] => ADP [cytoplasm] + H(+) [cytoplasm] + Cu(+) [periplasmic space] + phosphate [cytoplasm]. Genes: YPO3820. EC 7.2.2.8
- Copper (Cu+2) ABC transporter (periplasm) (CU2abcpp): ATP [cytoplasm] + Cu(2+) [cytoplasm] + H2O [cytoplasm] => ADP [cytoplasm] + H(+) [cytoplasm] + Cu(2+) [periplasmic space] + phosphate [cytoplasm]. Genes: YPO3820. EC 7.2.2.9
- Copper (Cu+2) transport via diffusion (extracellular to periplasm) (CU2tex): Cu(2+) [periplasmic space] <=> Cu(2+) [extracellular region]. Genes: YPO1222
- Copper (Cu+1) transport via diffusion (extracellular to periplasm) (CUtex): Cu(+) [periplasmic space] <=> Cu(+) [extracellular region]. Genes: YPO1222
- Cyanide transport via diffusion (extracellular to periplasm) (CYANtex): hydrogen cyanide [periplasmic space] <=> hydrogen cyanide [extracellular region]. Genes: YPO1222
- D-cysteine uptake via ABC system (periplasm) (CYSDabcpp): ATP [cytoplasm] + D-cysteine [periplasmic space] + H2O [cytoplasm] => ADP [cytoplasm] + H(+) [cytoplasm] + D-cysteine [cytoplasm] + phosphate [cytoplasm]
- D-cysteine transport via diffusion (extracellular to periplasm) (CYSDtex): D-cysteine [periplasmic space] <=> D-cysteine [extracellular region]. Genes: YPO1222
- L-cysteine export via ABC system (cytoplasm to periplasm) (CYSabc2pp): ATP [cytoplasm] + L-cysteine [cytoplasm] + H2O [cytoplasm] => ADP [cytoplasm] + H(+) [cytoplasm] + L-cysteine [periplasmic space] + phosphate [cytoplasm]. EC 3.6.3.21, 7.4.2
- L-cysteine transport via diffusion (extracellular to periplasm) (CYStex): L-cysteine [periplasmic space] <=> L-cysteine [extracellular region]. Genes: YPO1222
- L-cysteine export via facilitated transport (CYStpp): L-cysteine [cytoplasm] => L-cysteine [periplasmic space]. Genes: YPO0181
- Cytochrome oxidase bd (ubiquinol-8: 2 protons) (periplasm) (CYTBDpp): 4 H(+) (translocated) [cytoplasm] + 2 ubiquinol-8 [cytoplasm] + O2 [cytoplasm] => 4 H(+) (translocated) [periplasmic space] + 2 ubiquinone-8 [cytoplasm] + 2 H2O [cytoplasm]. Genes: YPO1118 and YPO1117. EC 1.10.3.-
- Cytochrome oxidase bo3 (ubiquinol-8: 4 protons) (periplasm) (CYTBO3_4pp): 8 H(+) (translocated) [cytoplasm] + 2 ubiquinol-8 [cytoplasm] + O2 [cytoplasm] => 8 H(+) (translocated) [periplasmic space] + 2 ubiquinone-8 [cytoplasm] + 2 H2O [cytoplasm]. Genes: YPO3165 and YPO3166 and YPO3167 and YPO3164
- Deoxyadenosine transport in via proton symport (periplasm) (DADNt2pp): H(+) (translocated) [periplasmic space] + 2'-deoxyadenosine [periplasmic space] => H(+) (translocated) [cytoplasm] + 2'-deoxyadenosine [cytoplasm]. Genes: YPO2983
- Deoxyadenosine transport via diffusion (extracellular to periplasm) (DADNtex): 2'-deoxyadenosine [periplasmic space] <=> 2'-deoxyadenosine [extracellular region]
- D-alanine transport in via proton symport (periplasm) (DALAt2pp): H(+) (translocated) [periplasmic space] + D-alanine [periplasmic space] => H(+) (translocated) [cytoplasm] + D-alanine [cytoplasm]. Genes: YPO3854
- DAMP transport via diffusion (extracellular to periplasm) (DAMPtex): dAMP [periplasmic space] <=> dAMP [extracellular region]. Genes: YPO1222
- 1,5-Diaminopentane transport via diffusion (extracellular to periplasm) (DAPtex): cadaverine [periplasmic space] <=> cadaverine [extracellular region]. Genes: YPO1222
- Decanoate transport via diffusion (extracellular to periplasm) (DCAtex): decanoate [periplasmic space] <=> decanoate [extracellular region]. Genes: YPO1222
- DCMP transport via diffusion (extracellular to periplasm) (DCMPtex): dCMP [periplasmic space] <=> dCMP [extracellular region]. Genes: YPO1222
- Deoxycytidine transport via diffusion (extracellular to periplasm) (DCYTtex): 2'-deoxycytidine [periplasmic space] <=> 2'-deoxycytidine [extracellular region]
- Deoxycytidine transport in via proton symport (periplasm) (DCYTt2pp): H(+) (translocated) [periplasmic space] + 2'-deoxycytidine [periplasmic space] => H(+) (translocated) [cytoplasm] + 2'-deoxycytidine [cytoplasm]. Genes: YPO2983
- Fatty acid (dodecanoate) transport via facilitated irreversible diffusion (extracellular to periplasm) (DDCAtexi): dodecanoate [extracellular region] => dodecanoate [periplasmic space]. Genes: YPO2744
- Deoxyguanosine transport via diffusion (extracellular to periplasm) (DGSNtex): 2'-deoxyguanosine [periplasmic space] <=> 2'-deoxyguanosine [extracellular region]. Genes: YPO1222
- Deoxyguanosine transport in via proton symport (periplasm) (DGSNt2pp): H(+) (translocated) [periplasmic space] + 2'-deoxyguanosine [periplasmic space] => H(+) (translocated) [cytoplasm] + 2'-deoxyguanosine [cytoplasm]
- Dihydroxyacetone transport via diffusion (extracellular to periplasm) (DHAtex): dihydroxyacetone [periplasmic space] <=> dihydroxyacetone [extracellular region]. Genes: YPO1222
- Dihydroxyacetone transport via facilitated diffusion (periplasm) (DHAtpp): dihydroxyacetone [periplasmic space] <=> dihydroxyacetone [cytoplasm]
- DIMP transport via diffusion (extracellular to periplasm) (DIMPtex): dIMP [periplasmic space] <=> dIMP [extracellular region]. Genes: YPO1222
- Deoxyinosine transport in via proton symport (periplasm) (DINSt2pp): H(+) (translocated) [periplasmic space] + 2'-deoxyinosine [periplasmic space] => H(+) (translocated) [cytoplasm] + 2'-deoxyinosine [cytoplasm]
- Deoxyinosine transport via diffusion (extracellular to periplasm) (DINStex): 2'-deoxyinosine [periplasmic space] <=> 2'-deoxyinosine [extracellular region]. Genes: YPO1222
- Dimethyl sulfoxide transport via diffusion (extracellular to periplasm) (DMSOtex): dimethyl sulfoxide [periplasmic space] <=> dimethyl sulfoxide [extracellular region]. Genes: YPO1222
- Dimethyl sulfide transport via diffusion (extracellular to periplasm) (DMStex): dimethyl sulfide [periplasmic space] <=> dimethyl sulfide [extracellular region]. Genes: YPO1222
- Dopamine transport via diffusion (extracellular to periplasm) (DOPAtex): dopamine [periplasmic space] <=> dopamine [extracellular region]. Genes: YPO1222
- DsbA protein reoxidation reaction (aerobic) (DSBAO1): Periplasmic protein disulfide isomerase I (reduced) [periplasmic space] + ubiquinone-8 [cytoplasm] => ubiquinol-8 [cytoplasm] + Periplasmic protein disulfide isomerase I (oxidized) [periplasmic space]. Genes: YPO0015 and YPO2141
- D-serine transport in via proton symport (periplasm) (DSERt2pp): H(+) (translocated) [periplasmic space] + D-serine [periplasmic space] => H(+) (translocated) [cytoplasm] + D-serine [cytoplasm]. Genes: YPO3854
- D-serine transport via diffusion (extracellular to periplasm) (DSERtex): D-serine [periplasmic space] <=> D-serine [extracellular region]. Genes: YPO1222
- DTMP transport via diffusion (extracellular to periplasm) (DTMPtex): dTMP [periplasmic space] <=> dTMP [extracellular region]. Genes: YPO1222
- DUMP transport via diffusion (extracellular to periplasm) (DUMPtex): dUMP [periplasmic space] <=> dUMP [extracellular region]. Genes: YPO1222
- Deoxyuridine transport via diffusion (extracellular to periplasm) (DURItex): 2'-deoxyuridine [periplasmic space] <=> 2'-deoxyuridine [extracellular region]
- Deoxyuridine transport in via proton symport (periplasm) (DURIt2pp): H(+) (translocated) [periplasmic space] + 2'-deoxyuridine [periplasmic space] => H(+) (translocated) [cytoplasm] + 2'-deoxyuridine [cytoplasm]. Genes: YPO2983
- D-lactate transport via diffusion (extracellular to periplasm) (D_LACtex): (R)-lactate [periplasmic space] <=> (R)-lactate [extracellular region]. Genes: YPO1222
- Ethanolamine transport via diffusion (extracellular) (ETHAtex): ethanolamine [periplasmic space] <=> ethanolamine [extracellular region]. Genes: YPO1222
- Ethanolamine transport in via proton symport (ETHAt2pp): H(+) (translocated) [periplasmic space] + ethanolamine [periplasmic space] => H(+) (translocated) [cytoplasm] + ethanolamine [cytoplasm]
- Ethanesulfonate transport via ABC system (periplasm) (ETHSO3abcpp): ATP [cytoplasm] + ethane-1-sulfonate [periplasmic space] + H2O [cytoplasm] => ADP [cytoplasm] + H(+) [cytoplasm] + ethane-1-sulfonate [cytoplasm] + phosphate [cytoplasm]. Genes: YPO3626 and YPO3624 and YPO3627
- Ethanesulfonate transport via diffusion (extracellular to periplasm) (ETHSO3tex): ethane-1-sulfonate [periplasmic space] <=> ethane-1-sulfonate [extracellular region]. Genes: YPO1222
- Ethanol transport via diffusion (extracellular to periplasm) (ETOHtex): ethanol [periplasmic space] <=> ethanol [extracellular region]. Genes: YPO1222
- Ethanol reversible transport via proton symport (periplasm) (ETOHt2rpp): H(+) (translocated) [periplasmic space] + ethanol [periplasmic space] <=> H(+) (translocated) [cytoplasm] + ethanol [cytoplasm]
- Hydrogen peroxide transport via diffusion (external) (H2O2tex): H2O2 [periplasmic space] <=> H2O2 [extracellular region]. Genes: YPO1222
- H2O transport via diffusion (extracellular to periplasm) (H2Otex): H2O [periplasmic space] <=> H2O [extracellular region]. Genes: YPO1222 or YPO1435
- H2O transport via diffusion (periplasm) (H2Otpp): H2O [periplasmic space] <=> H2O [cytoplasm]
- Tetradecanoate transport via facilitated irreversible diffusion (extracellular to periplasm) (TTDCAtexi): tetradecanoate [extracellular region] => tetradecanoate [periplasmic space]. Genes: YPO2744
- Tetradecenoate transport via facilitated irreversible diffusion (extracellular to periplasm) (TTDCEAtexi): (9E)-tetradecenoic acid [extracellular region] => (9E)-tetradecenoic acid [periplasmic space]. Genes: YPO2744
- Hexadecanoate transport via facilitated irreversible diffusion (extracellular to periplasm) (HDCAtexi): hexadecanoate [extracellular region] => hexadecanoate [periplasmic space]. Genes: YPO2744
- Hexadecenoate transport via facilitated irreversible diffusion (extracellular to periplasm) (HDCEAtexi): (9Z)-hexadecenoate [extracellular region] => (9Z)-hexadecenoate [periplasmic space]. Genes: YPO2744
- Octadecanoate transport via facilitated irreversible diffusion (extracellular to periplasm) (OCDCAtexi): octadecanoate [extracellular region] => octadecanoate [periplasmic space]. Genes: YPO2744
- Octanoate transport via diffusion (extracellular to periplasm) (OCTAtex): octanoate [periplasmic space] <=> octanoate [extracellular region]. Genes: YPO1222
- Fatty-acid-CoA ligase (tetradecenoate transport via vectoral Co-A coupling) (FACOAL141t2pp): H(+) (translocated) [periplasmic space] + (9E)-tetradecenoic acid [periplasmic space] + CoA [cytoplasm] + ATP [cytoplasm] => H(+) (translocated) [cytoplasm] + diphosphate [cytoplasm] + AMP [cytoplasm] + a tetradecenoyl-CoA (n-C14:1CoA) [cytoplasm]. Genes: YPO2074
- Fatty-acid-CoA ligase (hexanoate transport via vectoral Co-A coupling) (FACOAL60t2pp): H(+) (translocated) [periplasmic space] + CoA [cytoplasm] + ATP [cytoplasm] + hexanoate [periplasmic space] => H(+) (translocated) [cytoplasm] + hexanoyl-CoA [cytoplasm] + diphosphate [cytoplasm] + AMP [cytoplasm]. Genes: YPO2074
- Formaldehyde transport via diffusion (extracellular to periplasm) (FALDtex): formaldehyde [periplasmic space] <=> formaldehyde [extracellular region]. Genes: YPO1222
- Formaldehyde transport via diffusion (periplasm) (FALDtpp): formaldehyde [periplasmic space] <=> formaldehyde [cytoplasm]
- Formate dehydrogenase (quinone-8) (periplasm) (FDH4pp): H(+) (translocated) [cytoplasm] + ubiquinone-8 [cytoplasm] + H(+) [periplasmic space] + formate [periplasmic space] => H(+) (translocated) [periplasmic space] + ubiquinol-8 [cytoplasm] + CO2 [periplasmic space]. Genes: YPO4057 and YPO4056
- Iron (II) transport in via proton symport (periplasm) (FE2t2pp): H(+) (translocated) [periplasmic space] + Fe(2+) [periplasmic space] => H(+) (translocated) [cytoplasm] + Fe(2+) [cytoplasm]. Genes: YPO2982
- Iron (II) transport via ABC system (periplasm) (FE2abcpp): ATP [cytoplasm] + Fe(2+) [periplasmic space] + H2O [cytoplasm] => ADP [cytoplasm] + Fe(2+) [cytoplasm] + H(+) [cytoplasm] + phosphate [cytoplasm]. Genes: YPO0132
- Iron (II) transport via diffusion (extracellular to periplasm) (FE2tex): Fe(2+) [periplasmic space] <=> Fe(2+) [extracellular region]. Genes: YPO1222
- Iron (+2) transport in via permease (no H+) (FE2tpp): Fe(2+) [periplasmic space] => Fe(2+) [cytoplasm]
- Iron (Fe+2) transport out via proton antiport (periplasm) (FE2t3pp): H(+) (translocated) [periplasmic space] + Fe(2+) [cytoplasm] => H(+) (translocated) [cytoplasm] + Fe(2+) [periplasmic space]
- Iron (III) transport via diffusion (extracellular to periplasm) (FE3tex): Fe(3+) [periplasmic space] <=> Fe(3+) [extracellular region]. Genes: YPO1222
- Fe-enterobactin transport via ABC system (periplasm) (FEENTERabcpp): ATP [cytoplasm] + Fe-enterobactin [periplasmic space] + H2O [cytoplasm] => ADP [cytoplasm] + H(+) [cytoplasm] + Fe-enterobactin [cytoplasm] + phosphate [cytoplasm]. EC 3.6.3.34
- Iron transporter (FEex): Iron [periplasmic space] <=> Iron [extracellular region]. Genes: (YPO1311 and YPO1310 and YPO1312) or (YPO2959 and YPO2960 and YPO2958) or YPO1913 or YPO1914 or (YPO2439 and YPO2440 and YPO2441 and YPO2442)
- Iron transporter (FEpp): Iron [periplasmic space] <=> Iron [cytoplasm]. Genes: (YPO1311 and YPO1310 and YPO1312) or (YPO2959 and YPO2960 and YPO2958) or YPO1913 or YPO1914 or (YPO2439 and YPO2440 and YPO2441 and YPO2442)
- Formate transport via diffusion (extracellular to periplasm) (FORtex): formate [periplasmic space] <=> formate [extracellular region]. Genes: YPO1222
- Formate transport via diffusion (cytoplasm to periplasm) (FORtppi): formate [cytoplasm] => formate [periplasmic space]. Genes: YPO1384
- Formate transport via proton symport (uptake only, periplasm) (FORt2pp): H(+) (translocated) [periplasmic space] + formate [periplasmic space] => H(+) (translocated) [cytoplasm] + formate [cytoplasm]. Genes: YPO1384
- Fructoselysine transporter via diffusion (extracellular) (FRULYStex): N(6)-(D-fructosyl)-L-lysine [periplasmic space] <=> N(6)-(D-fructosyl)-L-lysine [extracellular region]. Genes: YPO1222
- D-fructuronate transport via diffusion (extracellular) (FRUURtex): beta-D-fructuronic acid [periplasmic space] <=> beta-D-fructuronic acid [extracellular region]. Genes: YPO1222
- Fumarate transport via proton symport (3 H) (periplasm) (FUMt2_3pp): 3 H(+) (translocated) [periplasmic space] + fumarate [periplasmic space] => 3 H(+) (translocated) [cytoplasm] + fumarate [cytoplasm]. Genes: YPO0347
- Sn-glycerol-3-phosphocholine transport via ABC system (periplasm) (G3PCabcpp): ATP [cytoplasm] + sn-glycerol 3-phosphocholine [periplasmic space] + H2O [cytoplasm] => ADP [cytoplasm] + H(+) [cytoplasm] + sn-glycerol 3-phosphocholine [cytoplasm] + phosphate [cytoplasm]. Genes: YPO3795 and YPO3796 and YPO3793 and YPO3794
- Glycero-3-phosphocholine transport via diffusion (extracellular to periplasm) (G3PCtex): sn-glycerol 3-phosphocholine [periplasmic space] <=> sn-glycerol 3-phosphocholine [extracellular region]. Genes: YPO1222
- Sn-glycerol-3-phosphoglycerol transport via ABC system (periplasm) (G3PGabcpp): sn-glycero-3-phospho-(1'-rac-glycerol) [periplasmic space] + ATP [cytoplasm] + H2O [cytoplasm] => sn-glycero-3-phospho-(1'-rac-glycerol) [cytoplasm] + ADP [cytoplasm] + H(+) [cytoplasm] + phosphate [cytoplasm]. Genes: YPO3795 and YPO3796 and YPO3793 and YPO3794
- Glycerophoglycerol transport via diffusion (extracellular to periplasm) (G3PGtex): sn-glycero-3-phospho-(1'-rac-glycerol) [periplasmic space] <=> sn-glycero-3-phospho-(1'-rac-glycerol) [extracellular region]. Genes: YPO1222
- Sn-glycerol-3-phosphoethanolamine transport via ABC system (periplasm) (G3PIabcpp): ATP [cytoplasm] + sn-glycero-3-phospho-1D-myo-inositol [periplasmic space] + H2O [cytoplasm] => ADP [cytoplasm] + sn-glycero-3-phospho-1D-myo-inositol [cytoplasm] + H(+) [cytoplasm] + phosphate [cytoplasm]. Genes: YPO3795 and YPO3796 and YPO3793 and YPO3794
- Glycero-3-phospho-1-inositol transport via diffusion (extracellular to periplasm) (G3PItex): sn-glycero-3-phospho-1D-myo-inositol [periplasmic space] <=> sn-glycero-3-phospho-1D-myo-inositol [extracellular region]. Genes: YPO1222
- Beta D-galactose transport via diffusion (extracellular to periplasm) (GALBDtex): beta-D-galactose [periplasmic space] <=> beta-D-galactose [extracellular region]. Genes: YPO1222
- L-galactonate transport via diffusion (extracellular to periplasm) (GALCTNLtex): L-galactonate [periplasmic space] <=> L-galactonate [extracellular region]. Genes: YPO1222
- D-galactonate transport via diffusion (extracellular to periplasm) (GALCTNtex): D-galactonate [periplasmic space] <=> D-galactonate [extracellular region]. Genes: YPO1222
- (FECRMtonex): H(+) (translocated) [periplasmic space] + Ferrichrome [extracellular region] => H(+) (translocated) [cytoplasm] + Ferrichrome [periplasmic space]. Genes: YPO2193 and YPO0683 and YPO0682
- (FE3DCITtonex): H(+) (translocated) [periplasmic space] + Fe(III)dicitrate [extracellular region] => H(+) (translocated) [cytoplasm] + Fe(III)dicitrate [periplasmic space]. Genes: YPO2193 and YPO3910 and YPO0683 and YPO0682
- (FEENTERtonex): H(+) (translocated) [periplasmic space] + Fe-enterobactin [extracellular region] => H(+) (translocated) [cytoplasm] + Fe-enterobactin [periplasmic space]. Genes: YPO2193 and YPO0683 and YPO0682
- (CPGNtonex): H(+) (translocated) [periplasmic space] + Coprogen [extracellular region] => H(+) (translocated) [cytoplasm] + Coprogen [periplasmic space]. Genes: YPO2193 and YPO0683 and YPO0682
- (FE3DHBZStonex): H(+) (translocated) [periplasmic space] + Ferric 2,3-dihydroxybenzoylserine [extracellular region] => H(+) (translocated) [cytoplasm] + Ferric 2,3-dihydroxybenzoylserine [periplasmic space]. Genes: YPO2193 and YPO0683 and YPO0682
- (CBItonex): H(+) (translocated) [periplasmic space] + Cobinamide [extracellular region] => H(+) (translocated) [cytoplasm] + Cobinamide [periplasmic space]
- (FEOXAMtonex): H(+) (translocated) [periplasmic space] + Ferroxamine [extracellular region] => H(+) (translocated) [cytoplasm] + Ferroxamine [periplasmic space]. Genes: YPO2193 and YPO0683 and YPO0682
- (CBL1tonex): H(+) (translocated) [periplasmic space] + Cbl [extracellular region] => H(+) (translocated) [cytoplasm] + Cbl [periplasmic space]
- (BIOMASS_37C): 0.136 UTP [cytoplasm] + 0.203 GTP [cytoplasm] + 0.126 CTP [cytoplasm] + 5e-05 acetyl-CoA [cytoplasm] + 3e-06 succinyl-CoA [cytoplasm] + 0.931 L-alanine [cytoplasm] + 0.12 L-histidine [cytoplasm] + 0.26 L-asparagine [cytoplasm] + 0.32 L-proline [cytoplasm] + 0.035 putrescine [cytoplasm] + 6e-06 CoA [cytoplasm] + 0.007 spermidine [cytoplasm] + 5e-05 NADH [cytoplasm] + 0.05 (6S)-5-methyl-5,6,7,8-tetrahydrofolate [cytoplasm] + 0.154 alpha-maltotetraose [cytoplasm] + 0.003 UDP-alpha-D-glucose [cytoplasm] + 1e-05 FAD [cytoplasm] + 0.25 L-lysine [cytoplasm] + 0.69 L-leucine [cytoplasm] + 0.32 L-aspartate [cytoplasm] + 0.39 L-isoleucine [cytoplasm] + 0.053 L-tryptophan [cytoplasm] + 0.00215 NAD(+) [cytoplasm] + 0.00013 NADP(+) [cytoplasm] + 0.001 AMP [cytoplasm] + 0.5 L-valine [cytoplasm] + 45.7318 ATP [cytoplasm] + 0.13 L-tyrosine [cytoplasm] + 0.0004 NADPH [cytoplasm] + 0.0058 Phosphatidylethanolamine (ditetradecanoyl, n-C14:0) [periplasmic space] + 0.0025 dipalmitoyl phosphatidylglycerol [periplasmic space] + 0.0025 Cardiolipin (tetrahexadecanoyl, n-C16:0) [periplasmic space] + 0.00088 Phosphatidylglycerol (ditetradecanoyl, n-C14:0) [periplasmic space] + 0.00086 Cardiolipin (tetratetradecanoyl, n-C14:0) [periplasmic space] + 0.38 L-threonine [cytoplasm] + 0.004 LPS with tetraacyl lipidA [cytoplasm] + 0.0054 Phosphatidylethanolamine (dioctadec-11-enoyl, n-C18:1) [periplasmic space] + 0.0247 dATP [cytoplasm] + 0.91 glycine [cytoplasm] + 0.017 1,2-dihexadecanoyl-sn-glycero-3-phosphoethanolamine [periplasmic space] + 0.0254 dGTP [cytoplasm] + 0.0254 dCTP [cytoplasm] + 0.27 L-glutamine [cytoplasm] + 0.0247 dTTP [cytoplasm] + 0.00082 Phosphatidylglycerol (dioctadec-11-enoyl, n-C18:1) [periplasmic space] + 0.0011 Cardiolipin (tetrahexadec-9-enoyl, n-C16:1) [periplasmic space] + 0.00081 Cardiolipin (tetraoctadec-11-enoyl, n-C18:1) [periplasmic space] + 0.52 L-serine [cytoplasm] + 0.073 L-cysteine [cytoplasm] + 0.14 L-methionine [cytoplasm] + 0.25 L-arginine [cytoplasm] + 0.0073 Phosphatidylethanolamine (dihexadec-9enoyl, n-C16:1) [periplasmic space] + 0.0011 Phosphatidylglycerol (dihexadec-9-enoyl, n-C16:1) [periplasmic space] + 0.31 L-glutamate [cytoplasm] + 0.19 L-phenylalanine [cytoplasm] + 45.5608 H2O [cytoplasm] => biomass [cytoplasm] + 45.5608 ADP [cytoplasm] + 0.7302 diphosphate [cytoplasm] + 45.5628 phosphate [cytoplasm]
- (FE3HOXtonex): H(+) (translocated) [periplasmic space] + Fe(III)hydroxamate [extracellular region] => H(+) (translocated) [cytoplasm] + Fe(III)hydroxamate [periplasmic space]. Genes: YPO2193 and YPO0683 and YPO0682
- (ADOCBLtonex): H(+) (translocated) [periplasmic space] + adenosylcob(III)alamin [extracellular region] => H(+) (translocated) [cytoplasm] + adenosylcob(III)alamin [periplasmic space]. Genes: YPO2193 and YPO0683 and YPO0682
- (BIOMASS_25C): 0.136 UTP [cytoplasm] + 0.203 GTP [cytoplasm] + 0.126 CTP [cytoplasm] + 5e-05 acetyl-CoA [cytoplasm] + 3e-06 succinyl-CoA [cytoplasm] + 0.931 L-alanine [cytoplasm] + 0.12 L-histidine [cytoplasm] + 0.26 L-asparagine [cytoplasm] + 0.32 L-proline [cytoplasm] + 0.035 putrescine [cytoplasm] + 6e-06 CoA [cytoplasm] + 0.007 spermidine [cytoplasm] + 5e-05 NADH [cytoplasm] + 0.05 (6S)-5-methyl-5,6,7,8-tetrahydrofolate [cytoplasm] + 0.154 alpha-maltotetraose [cytoplasm] + 0.003 UDP-alpha-D-glucose [cytoplasm] + 1e-05 FAD [cytoplasm] + 0.25 L-lysine [cytoplasm] + 0.69 L-leucine [cytoplasm] + 0.32 L-aspartate [cytoplasm] + 0.39 L-isoleucine [cytoplasm] + 0.053 L-tryptophan [cytoplasm] + 0.00215 NAD(+) [cytoplasm] + 0.00013 NADP(+) [cytoplasm] + 0.001 AMP [cytoplasm] + 0.5 L-valine [cytoplasm] + 45.7318 ATP [cytoplasm] + 0.13 L-tyrosine [cytoplasm] + 0.0004 NADPH [cytoplasm] + 0.0064 Phosphatidylethanolamine (ditetradecanoyl, n-C14:0) [periplasmic space] + 0.0014 dipalmitoyl phosphatidylglycerol [periplasmic space] + 0.002 Cardiolipin (tetrahexadecanoyl, n-C16:0) [periplasmic space] + 0.0008 Phosphatidylglycerol (ditetradecanoyl, n-C14:0) [periplasmic space] + 0.0011 Cardiolipin (tetratetradecanoyl, n-C14:0) [periplasmic space] + 0.38 L-threonine [cytoplasm] + 0.002 LPS with tetraacyl lipidA [cytoplasm] + 0.001 LPS with hexaacyl lipidA [cytoplasm] + 0.001 LPS with pentaacyl lipidA [cytoplasm] + 0.011 Phosphatidylethanolamine (dioctadec-11-enoyl, n-C18:1) [periplasmic space] + 0.0247 dATP [cytoplasm] + 0.91 glycine [cytoplasm] + 0.011 1,2-dihexadecanoyl-sn-glycero-3-phosphoethanolamine [periplasmic space] + 0.0254 dGTP [cytoplasm] + 0.0254 dCTP [cytoplasm] + 0.27 L-glutamine [cytoplasm] + 0.0247 dTTP [cytoplasm] + 0.0014 Phosphatidylglycerol (dioctadec-11-enoyl, n-C18:1) [periplasmic space] + 0.0028 Cardiolipin (tetrahexadec-9-enoyl, n-C16:1) [periplasmic space] + 0.002 Cardiolipin (tetraoctadec-11-enoyl, n-C18:1) [periplasmic space] + 0.52 L-serine [cytoplasm] + 0.073 L-cysteine [cytoplasm] + 0.14 L-methionine [cytoplasm] + 0.25 L-arginine [cytoplasm] + 0.016 Phosphatidylethanolamine (dihexadec-9enoyl, n-C16:1) [periplasmic space] + 0.002 Phosphatidylglycerol (dihexadec-9-enoyl, n-C16:1) [periplasmic space] + 0.31 L-glutamate [cytoplasm] + 0.19 L-phenylalanine [cytoplasm] + 45.5608 H2O [cytoplasm] => biomass [cytoplasm] + 45.5608 ADP [cytoplasm] + 0.7302 diphosphate [cytoplasm] + 45.5628 phosphate [cytoplasm]
